Organism: Amycolatopsis marina. Proteins placed by automatic annotation (unreviewed entries).

Member: glutathione gamma-glutamate hydrolase (EC 3.4.19.13); gamma-glutamyltransferase (EC 2.3.2.2). Genes: SAMN05216266_106194 (A0A1I0Z9F9)
  glutathione + H2O = L-cysteinylglycine + L-glutamate [RHEA:28807]
  an N-terminal (5-L-glutamyl)-[peptide] + an alpha-amino acid = 5-L-glutamyl amino acid + an N-terminal L-alpha-aminoacyl-[peptide] [RHEA:23904]
  an S-substituted glutathione + H2O = an S-substituted L-cysteinylglycine + L-glutamate [RHEA:59468]

Pathway: glutathione metabolism (sulfur metabolism) in Amycolatopsis marina.
